Organism: Mus musculus (translated from human by orthology)
Evidence: text mining, prediction, high-throughput screens or automatic expansion of pathway diagrams; not curated as such by hand

Text-mined or predicted regulation:
1. Transcription factors without a cited paper, each regulates transcription of [this gene product]: Cebpa, Ctcf, E2f4, Egr1, Esr1, Ets1, Fos, Foxa1, Gata2, Gata3, Hnf4a, Prdm14, Stat1, Tal1, Tfap2c [PAZAR, DoRothEA confidence D]

Target: Coq2
Identifier: Q66JT7
Protein name: 4-hydroxybenzoate polyprenyltransferase, mitochondrial